Kdo transfer to lipid IVA I

Organism: Solanum pennellii
Source: SpennelliiCyc enzyme list, placed on PMN pathways by enzyme name (computationally predicted pathway/genome database)

Reactions in order:
1. CMP-3-deoxy-β-D-manno-octulosonate + lipid IVA (E. coli) => α-Kdo-(2→6)-lipid IVA (E. coli) + CMP + H+ (EC 2.4.99.12; KDOTRANS-RXN)
   enzyme: 3-deoxy-D-manno-octulosonic acid transferase, encoded by Sopen10g033180
2. CMP-3-deoxy-β-D-manno-octulosonate + α-Kdo-(2→6)-lipid IVA (E. coli) => α-Kdo-(2->4)-α-Kdo-(2->6)-lipid IVA (E. coli) + CMP + H+ (EC 2.4.99.13; KDOTRANS2-RXN)
   enzyme: KDO transferase, encoded by Sopen10g033180

Genes (1): Sopen10g033180

Identifier: KDOSYN-PWY
Pathway class: Kdo Transfer to Lipid IVA
Linked pathways: lipid A disaccharide (E. coli) -> lipid IVA biosynthesis; α-Kdo-(2->4)-α-Kdo-(2->6)-lipid IVA (E. coli) -> (Kdo)2-lipid A biosynthesis (E. coli); CMP-3-deoxy-β-D-manno-octulosonate -> CMP-3-deoxy-D-manno-octulosonate biosynthesis; lipid IVA (E. coli) -> lipid IVA biosynthesis
Evidence in the reference record: experimental
